Organism: Chenopodium quinoa
Source: MapMan bin assignment (MapMan store resource 546)

Genes assigned to this bin (2):
- aur62016416-ra
- aur62011601-ra

MapMan bin: Cell division > cytokinesis > phragmoplast disassembly > Katanin ATP-dependent microtubule severing complex > catalytic component KTN1
Identifier: 13.4.4.2.1
Parent bin: Cell division > cytokinesis > phragmoplast disassembly > Katanin ATP-dependent microtubule severing complex
